Protein homeostasis > ubiquitin-proteasome system > membrane-associated protein degradation > ER-associated protein degradation (ERAD) > HRD1 E3 ubiquitin ligase complex > associated plant-specific component PAWH
Manihot esculenta, MapMan bin assignment (MapMan store resource 540)

Identifier: 19.2.4.2.1.6
Parent bin: Protein homeostasis > ubiquitin-proteasome system > membrane-associated protein degradation > ER-associated protein degradation (ERAD) > HRD1 E3 ubiquitin ligase complex

Genes assigned to this bin (1):
- LOC110603151 (uncharacterized LOC110603151)
